# Sphingolipid metabolism - Streptomyces finlayi
KEGG pathway sfiy00600
Organism: Streptomyces finlayi (Prokaryotes > Bacteria > Actinomycetota > Streptomyces)
The steps and any description are KEGG's general ones. This genome's genes are matched to them by orthology.
Class: Metabolism > Lipid metabolism

Reactions
  Gangliotriaosylceramide-II3 sulfate => Lactosylceramide sulfate. Gangliotriaosylceramide-II3 sulfate + H2O <=> Lactosylceramide sulfate + N-Acetyl-D-galactosamine (R12963, EC 3.2.1.52). Catalysed by hexosaminidase: F0344_13190, F0344_22690.
  GM4 => Galactosylceramide. Galactosylceramide + N-Acetylneuraminate <=> GM4 + H2O (R04018, EC 3.2.1.18). Catalysed by sialidase-1: F0344_25700.
  Globoside => alpha-D-Galactosyl-(1->4)-beta-D-galactosyl-(1->4)-beta-D-glucosyl-(1<->1)-ceramide. alpha-D-Galactosyl-(1->4)-beta-D-galactosyl-(1->4)-beta-D-glucosyl-(1<->1)-ceramide + N-Acetyl-D-galactosamine <=> Globoside + H2O (R04184, EC 3.2.1.52). Catalysed by hexosaminidase: F0344_13190, F0344_22690.
  N-Acetyl-D-galactosaminyl-(N-acetylneuraminyl)-D-galactosyl-D-glucosylceramide => GM3. N-Acetyl-D-galactosaminyl-(N-acetylneuraminyl)-D-galactosyl-D-glucosylceramide + H2O <=> GM3 + N-Acetyl-D-galactosamine (R04586, EC 3.2.1.52). Catalysed by hexosaminidase: F0344_13190, F0344_22690.
  GM3 => Lactosylceramide. Lactosylceramide + N-Acetylneuraminate <=> GM3 + H2O (R03491, EC 3.2.1.18). Catalysed by sialidase-1: F0344_25700.
  GA2 => Lactosylceramide. GA2 + H2O <=> Lactosylceramide + N-Acetyl-D-galactosamine (R03492, EC 3.2.1.52). Catalysed by hexosaminidase: F0344_13190, F0344_22690.
